Organism: Homo sapiens
Evidence: text mining, prediction, high-throughput screens or automatic expansion of pathway diagrams; not curated as such by hand

Text-mined or predicted regulation:
1. Transcription factors without a cited paper, each regulates transcription of [this gene product]: ARID2 [ReMap, DoRothEA confidence D]; CEBPA, EGR1, ESR1, FOXP1, ZNF263 [PAZAR, DoRothEA confidence D]; CTCF [ENCODE-proximal, PAZAR, DoRothEA confidence D]; E2F6 [ENCODE-proximal]

Target: SLC37A4
Identifier: O43826
Protein name: Glucose-6-phosphate exchanger SLC37A4